Prephenate biosynthesis in [Clostridium] methylpentosum DSM 5476

Class: Metabolic intermediate biosynthesis. Proteins placed by automatic annotation (unreviewed entries).

Sub-pathway: prephenate from chorismate
Step 1 of 1: chorismate mutase (EC 5.4.99.5); prephenate dehydratase (EC 4.2.1.51). Genes: CLOSTMETH_03276 (C0EH76)
  chorismate = prephenate [RHEA:13897]
  prephenate + H(+) = 3-phenylpyruvate + CO2 + H2O [RHEA:21648]
